# Protein homeostasis > proteolysis > metallopeptidase activities > aminopeptidase activities > M24-class methionyl aminopeptidase (MAP1)

Organism: Dioscorea dumetorum
Source: MapMan bin assignment (PLAZA 5.0)

Genes assigned to this bin (7):
- DDU519G0003
- DDU274G0478
- DDU007G0008
- DDU459G0005
- DDU102G0258
- DDU440G0025
- DDU479G0158

Identifier: 19.4.5.6.1
Parent bin: Protein homeostasis > proteolysis > metallopeptidase activities > aminopeptidase activities
